Translation factors in Xianfuyuplasma coldseepsis zrk13

Genome GCF_014023125.1 (Mycoplasmota); 10 of 21 orthologous groups present.

- TufA, Translation elongation factor EF-Tu, a GTPase (COG0050): G4Z02_RS06240 (WP_258877158.1, 396 aa)
- Pth, Peptidyl-tRNA hydrolase (COG0193; EC 3.1.1.29): G4Z02_RS03935 (WP_258878563.1, 185 aa)
- PrfA, Protein chain release factor RF1 (COG0216): G4Z02_RS06410 (WP_258877194.1, 355 aa)
- Efp, Translation elongation factor P (EF-P)/translation initiation factor 5A (eIF-5A) (COG0231): G4Z02_RS07875 (WP_258877467.1, 185 aa)
- Tsf, Translation elongation factor EF-Ts (COG0264): G4Z02_RS06660 (WP_258877241.1, 291 aa)
- InfC, Translation initiation factor IF-3 (COG0290): G4Z02_RS08155 (WP_309544574.1, 207 aa)
- InfA, Translation initiation factor IF-1 (COG0361): G4Z02_RS05370 (WP_258876979.1, 72 aa)
- FusA, Translation elongation factor EF-G, a GTPase (COG0480): G4Z02_RS00235 (WP_258877844.1, 692 aa), G4Z02_RS06235 (WP_258877157.1, 689 aa)
- InfB, Translation initiation factor IF-2, a GTPase (COG0532): G4Z02_RS00930 (WP_309544588.1, 606 aa)
- PrfB, Protein chain release factor PrfB (COG1186): G4Z02_RS00625 (WP_258877914.1, 365 aa)
Not found in this genome: SUI1 (COG0023), SUI2 (COG1093), GCD2 (COG1184), eRF1 (COG1503), GCD7 (COG1601), TIF6 (COG1976), EFB1 (COG2092), SelB (COG3276), PrfC (COG4108), TEF1 (COG5256), GCD11 (COG5257)
